D-tagatose 6-phosphate degradation in Ligilactobacillus saerimneri 30a

Class: Carbohydrate metabolism. Proteins placed by automatic annotation (unreviewed entries).

Sub-pathway: D-glyceraldehyde 3-phosphate and glycerone phosphate from D-tagatose 6-phosphate
Step 1 of 2: tagatose-6-phosphate kinase (EC 2.7.1.144). Genes: D271_00833 (M5J6R6)
  D-tagatofuranose 6-phosphate + ATP = D-tagatofuranose 1,6-bisphosphate + ADP + H(+) [RHEA:12420]
